Organism: candidate division Kazan bacterium GW2011 GWA1 50 15, genome GCA_001029795.1 (Other_Bacteria); 1 of 24 orthologous groups of one pathway present.

- PduO, Cob(II)alamin adenosyltransferase (COG2096; EC 2.5.1.17): VE98_C0001G0059 (AKM84516.1, 184 aa)
Not found in this genome: CysG (COG0007), CobF (COG2243), CobJ (COG1010), CobM (COG2875), CobK (COG2099), CobL (COG2241), CobL (COG2242), CobH (COG2082), CobB (COG1797), CobN (COG1429), CobT2 (COG4547), BtuR (COG2109), CobQ (COG1492), CbiB (COG1270), CobY (COG2266), CobU (COG2087), CobS (COG0368), CbiK (COG4822), SirB (COG2138), CbiG (COG2073), CbiD (COG1903), CobT (COG2038), CbiZ (COG1865)

Pathway or system: Cobalamine/B12 biosynthesis.
